A KEGG organism pathway
Organism: Georhizobium profundi (Prokaryotes > Bacteria > Alphaproteobacteria > Georhizobium)
Projected from a reference pathway through KEGG orthologs, so not all of it need apply to this organism.

## Genes
* rrf (D5400_03950): 5S ribosomal RNA [K01985]
* rplK (D5400_12120): large subunit ribosomal protein L11 [K02867]
* D5400_12275: 50S ribosomal protein L15 [K02876]
* D5400_21045: 50S ribosomal protein L28 [K02902]
* D5400_12220: 50S ribosomal protein L29 [K02904]
* D5400_04655: 50S ribosomal protein L32 [K02911]
* rpmG (D5400_14460): large subunit ribosomal protein L33 [K02913]
* D5400_12155: 30S ribosomal protein S12 [K02950]
* D5400_01605: 30S ribosomal protein S15 [K02956]
* D5400_03175: 30S ribosomal protein S16 [K02959]
* D5400_12225: 30S ribosomal protein S17 [K02961]
* rpsR (D5400_15305): small subunit ribosomal protein S18 [K02963]
* rpsB (D5400_13205): small subunit ribosomal protein S2 [K02967]
* rpsU (D5400_10930): small subunit ribosomal protein S21 [K02970]
* rpsU (D5400_19740): small subunit ribosomal protein S21 [K02970]

The pathway described above: Ribosome - Georhizobium profundi
KEGG pathway abaw03010
Class: Genetic Information Processing > Translation
